Organism: Arachis duranensis

Inferred computationally, by protein orthology, from the curated rice pathway; names of forms and residue numbers follow that pathway's proteins.

Steps:

Step 1. Glutathione-disulfide reductase
GSSG + NADPH + H+ => 2 GSH + NADP+
Location: cytosol
Catalyst: Glutathione-disulfide reductase., glutathione-disulfide reductase (NADPH) activity (EC 1.8.1.7)
Where:
  GSSG = glutathione disulfide(2-)
  GSH = glutathionate(1-)
  Glutathione-disulfide reductase. = any of Homologues of glutathione-disulfide reductase (LOC_OS02G56850.1), Aradu.K45PE
  Homologues of glutathione-disulfide reductase (LOC_OS02G56850.1) = any of Aradu.6NU8A, Aradu.R659W
Follows, from another pathway: glutathione peroxidase
Leads on, in another pathway, to: glutathione peroxidase

Genes (3): Aradu.6NU8A, Aradu.K45PE, Aradu.R659W

Pathway: Glutathione redox reactions II
Plant Reactome R-ADU-1119298

Parent pathway: Cofactor biosyntheses